# Protein biosynthesis > ribosome biogenesis > small ribosomal subunit (SSU) > SSU proteome > component RPS20

Organism: Fragaria vesca
Source: MapMan bin assignment (PLAZA 5.0)

Genes assigned to this bin (2):
- FvH4_4g30020
- FvH4_7g28020

Identifier: 17.1.3.1.22
Parent bin: Protein biosynthesis > ribosome biogenesis > small ribosomal subunit (SSU) > SSU proteome
